Glycosphingolipid biosynthesis - globo and isoglobo series - Boleophthalmus pectinirostris (great blue-spotted mudskipper)
KEGG pathway bpec00603
Organism: Boleophthalmus pectinirostris (great blue-spotted mudskipper) (Eukaryotes > Animals > Fishes > other Teleostei)
Derived from the reference map by orthology, which does not show that the pathway is active here.
Class: Metabolism > Glycan biosynthesis and metabolism

Reactions:
* Lactosylceramide => iGb3-Cer. UDP-D-galactose + Lactosylceramide <=> UDP + iGb3-Cer (R11320, EC 2.4.1.87). Catalysed by alpha-1,3-galactosyltransferase 2: 110168737.
* iGb4-Cer => (Gal)2 (GalNAc)2 (Glc)1 (Cer)1. UDP-N-acetyl-D-galactosamine + iGb4-Cer <=> UDP + G02977 (R11322, EC 2.4.1.88). Catalysed by globoside alpha-N-acetylgalactosaminyltransferase: 110164356, 110166708.
* Globotriaosylceramide => Lactosylceramide. H2O + Globotriaosylceramide <=> D-Galactose + Lactosylceramide (R05961, EC 3.2.1.22). Catalysed by alpha-galactosidase: gla (110158921), 110159052.
* Globoside => Globotriaosylceramide. H2O + Globoside <=> N-Acetyl-D-galactosamine + Globotriaosylceramide (R05963, EC 3.2.1.52). Catalysed by hexosaminidase: hexb (110157349), hexa (110163806).
* (Gal)4 (GalNAc)1 (Glc)1 (GlcNAc)1 (Cer)1 => (Gal)4 (GalNAc)1 (Glc)1 (GlcNAc)1 (LFuc)1 (Cer)1. GDP-L-fucose + G00103 <=> GDP + G00104 (R05904, EC 2.4.1.152). Catalysed by 4-galactosyl-N-acetylglucosaminide 3-alpha-L-fucosyltransferase: fut9a (110153654), 110164782, 110165578.
* Galactosylgloboside => Monosialylgalactosylgloboside. CMP-N-acetylneuraminate + Galactosylgloboside <=> CMP + Monosialylgalactosylgloboside (R05967, EC 2.4.3.2). Catalysed by beta-galactoside alpha-2,3-sialyltransferase (sialyltransferase 4A): 110167397; beta-galactoside alpha-2,3-sialyltransferase (sialyltransferase 4B): st3gal2 (110169582).
* Monosialylgalactosylgloboside => V3(NeuAc)2-Gb5Cer. Monosialylgalactosylgloboside + CMP-N-acetylneuraminate <=> V3(NeuAc)2-Gb5Cer + CMP (R13175, EC 2.4.3.8). Catalysed by alpha-N-acetylneuraminate alpha-2,8-sialyltransferase (sialyltransferase 8A): st8sia1 (110170325).
* Globoside => Forssman antigen. UDP-N-acetyl-D-galactosamine + Globoside <=> UDP + Forssman antigen (R05965, EC 2.4.1.88). Catalysed by globoside alpha-N-acetylgalactosaminyltransferase: 110164356, 110166708.
* Forssman antigen => Globoside. H2O + Forssman antigen <=> N-Acetyl-D-galactosamine + Globoside (R05966, EC 3.2.1.49). Catalysed by alpha-N-acetylgalactosaminidase: 110159082, naga (110170156).
